MapMan bin: Vesicle trafficking > endocytic trafficking > ESCRT-mediated sorting > ESCRT-III complex > associated component VPS60
Species: Beta vulgaris subsp. vulgaris
Database: MapMan bin assignment (MapMan store resource 534)
Identifier: 22.3.1.3.6
Parent bin: Vesicle trafficking > endocytic trafficking > ESCRT-mediated sorting > ESCRT-III complex

Genes assigned to this bin (1):
- bv4_097630_twaa
